EMBL GEMs Pseudooceanicola batsensis HTCC2597: Transport, Outer Membrane
Organism: Pseudooceanicola batsensis HTCC2597
18 reactions and 7 genes.
The model file names no subsystems; reactions are grouped by the subsystem or pathway that their identifiers have in BiGG, VMH, KEGG or MetaCyc, so a group may be only a fragment of its pathway.

reaction | equation | compartment | EC | gene rule | PMID
2DHGLCNtex: Ketogluconate transport via diffusion  extracellular to periplasm | 2-Dehydro-D-gluconate [extracellular space] <-> 2-Dehydro-D-gluconate [periplasm] | several | - | - | -
ASO4tex: Arsenate transporter (extracellular to periplasm) | Arsenate [extracellular space] <-> Arsenate [periplasm] | several | - | WP_009805749.1 or WP_009806400.1 | -
BTOHtex: Butanol transport via diffusion (extracellular to periplasm) | Butanol [extracellular space] <-> Butanol [periplasm] | several | - | WP_009805749.1 or WP_009806400.1 | -
BZALtex: Benzaldehyde transport via diffusion (Extra-organism to periplasm) | Benzaldehyde [periplasm] <-> Benzaldehyde [extracellular space] | several | - | WP_009805749.1 or WP_009806400.1 | -
FEENTERtonex: Fe-enterobactin transport via ton system (extracellular) | Fe-enterobactin [extracellular space] + H+ [periplasm] -> H+ [cytosol] + Fe-enterobactin [periplasm] | several | - | - | -
FERtex: Ferulate transport via diffusion  extracellular to periplasm | Ferulate [extracellular space] <-> Ferulate [periplasm] | several | - | - | -
GUAtex: Guanine transport via diffusion (extracellular to periplasm) | Guanine [extracellular space] <-> Guanine [periplasm] | several | - | WP_009805749.1 or WP_009806400.1 | -
HPAtex: 4-hydroxyphenylacetate transport via diffusion (extracellular to periplasm) | 4-Hydroxyphenylacetate [extracellular space] <-> 4-Hydroxyphenylacetate [periplasm] | several | - | WP_009807081.1 | -
IBTtex: Isobutyrate transport via diffusion (extracellular to periplasm) | Isobutyrate [extracellular space] <-> Isobutyrate [periplasm] | several | - | WP_009805749.1 or WP_009806400.1 | -
K2L4Atex: KDO(2)-lipid IV A transport via vector (periplasm to extracellular) | KDO(2)-lipid IV(A) [periplasm] -> KDO(2)-lipid IV(A) [extracellular space] | several | - | - | -
OXFOtex: Oxalate:Formate antiporter (extracellular to periplasm) | Oxalate [extracellular space] <-> Oxalate [periplasm] | several | - | WP_009805749.1 or WP_009806400.1 | -
SALCHS4FEtonex: Salmochelin S4 Fe III transport via ton system extracellular | H+ [periplasm] + Salmochelin-S4-Fe-III [extracellular space] -> H+ [cytosol] + Salmochelin-S4-Fe-III [periplasm] | several | - | - | -
T4HCINNMtex: T4HCINNM transport via diffusion  extracellular to periplasm | Trans 4 Hydroxycinnamate [extracellular space] <-> Trans 4 Hydroxycinnamate [periplasm] | several | - | - | -
TOLtex: Toluene  outer membrane porin transport | Toluene [extracellular space] <-> Toluene [periplasm] | several | - | WP_009805749.1 or WP_009806400.1 | -
NOVBCNtex: Novobiocin transport via diffusion (extracellular to periplasm) | Novobiocin [extracellular space] <-> Novobiocin [periplasm] | several | - | none (spontaneous) | -
NOVBCNtpp: Novobiocin transport via TolC system | H+ [periplasm] + Novobiocin [periplasm] -> H+ [cytosol] + Novobiocin [extracellular space] | several | - | (WP_009803869.1 and WP_009805002.1 and WP_009805990.1) or (WP_009803869.1 and WP_009805990.1 and WP_009806035.1) | -
RFAMPtex: Rifampin transport via diffusion (extracellular to periplasm) | Rifampin [extracellular space] <-> Rifampin [periplasm] | several | - | none (spontaneous) | -
RFAMPtpp: Rifampin transport via TolC system | H+ [periplasm] + Rifampin [periplasm] -> H+ [cytosol] + Rifampin [extracellular space] | several | - | (WP_009803869.1 and WP_009805002.1 and WP_009805990.1) or (WP_009803869.1 and WP_009805990.1 and WP_009806035.1) | -

Genes: WP_009805749.1, WP_009806400.1, WP_009807081.1, WP_009803869.1, WP_009805002.1, WP_009805990.1, WP_009806035.1